A KEGG organism pathway
Organism: Bacteroides sp. CACC 737 (Prokaryotes > Bacteria > Bacteroidota > Bacteroides)
Projected from a reference pathway through KEGG orthologs, so not all of it need apply to this organism.
Only part of this genome's gene assignments is listed here.

Reactions:
- 3-Phospho-D-glyceroyl phosphate => D-Glyceraldehyde 3-phosphate. D-Glyceraldehyde 3-phosphate + Orthophosphate + NAD+ <=> 3-Phospho-D-glyceroyl phosphate + NADH + H+ (R01061, EC 1.2.1.12). Catalysed by glyceraldehyde 3-phosphate dehydrogenase (phosphorylating): gap (H1A11_01405).
- D-Glyceraldehyde 3-phosphate + Glycerone phosphate => D-Fructose 1,6-bisphosphate. D-Fructose 1,6-bisphosphate <=> Glycerone phosphate + D-Glyceraldehyde 3-phosphate (R01068, EC 4.1.2.13). Catalysed by fructose-bisphosphate aldolase, class II: H1A11_03205.
- D-Fructose 1,6-bisphosphate => D-Fructose 6-phosphate. D-Fructose 1,6-bisphosphate + H2O <=> D-Fructose 6-phosphate + Orthophosphate (R00762, EC 3.1.3.11). Catalysed by fructose-1,6-bisphosphatase III: H1A11_04160.
- D-Erythrose 4-phosphate + Glycerone phosphate => Sedoheptulose 1,7-bisphosphate. Sedoheptulose 1,7-bisphosphate <=> Glycerone phosphate + D-Erythrose 4-phosphate (R01829, EC 4.1.2.13). Catalysed by fructose-bisphosphate aldolase, class II: H1A11_03205.
- D-Erythrose 4-phosphate + D-Fructose 6-phosphate => Sedoheptulose 7-phosphate + D-Glyceraldehyde 3-phosphate. Sedoheptulose 7-phosphate + D-Glyceraldehyde 3-phosphate <=> D-Erythrose 4-phosphate + D-Fructose 6-phosphate (R08575, EC 2.2.1.2). Catalysed by transaldolase: fsa (H1A11_02600).
- D-Ribose 5-phosphate <=> D-Ribulose 5-phosphate (R01056, EC 5.3.1.6). Catalysed by ribose 5-phosphate isomerase B: rpiB (H1A11_03775).
- Oxaloacetate => Phosphoenolpyruvate. ATP + Oxaloacetate <=> ADP + Phosphoenolpyruvate + CO2 (R00341, EC 4.1.1.49). Catalysed by phosphoenolpyruvate carboxykinase (ATP): pckA (H1A11_14845).

Name of this pathway: Carbon fixation in photosynthetic organisms - Bacteroides sp. CACC 737
KEGG pathway bace00710
Class: Metabolism > Energy metabolism
